EMBL GEMs Schleiferia thermophila str Yellowstone: Reactions with no subsystem
Organism: Schleiferia thermophila str Yellowstone
13 reactions and 10 genes.

1. Arsenate reductase (thioredoxin), EC 1.20.4.4
   Arsenate + Reduced thioredoxin => Arsenite + H2O + Oxidized thioredoxin  (cytosol)
   Genes: WP_037359214.1

2. Cystathionine b synthase
   L-Homocysteine + L-Serine => H2O + L Cystathionine  (cytosol)

3. Cystathionine g lyase
   H2O + L Cystathionine => 2-Oxobutanoate + L-Cysteine + Ammonium  (cytosol)
   Genes: WP_037359833.1

4. Biomass reaction
   0.000215957 10-Formyltetrahydrofolate + 0.497466 L-Alanine + 0.000215957 S-Adenosyl-L-methionine + 0.286451 L-Arginine + 0.233442 L-Asparagine + 0.233442 L-Aspartate + 52.4155 ATP + 0.00504062 Calcium + 0.00504062 Chloride + 0.000557809 CoA + 9.68419e-05 Co2+ + 0.129292 CTP + 0.000686609 Cu2+ + 0.0886878 L-Cysteine + 0.0253397 DATP + 0.0261638 DCTP + 0.0261638 DGTP + 0.0253397 DTTP + 0.000215957 FAD + 0.00650293 Fe2+ + 0.00756142 Fe3+ + 0.254849 L-Glutamine + 0.254849 L-Glutamate + 0.59329 Glycine + 0.208303 GTP + 47.0666 H2O + 0.0917461 L-Histidine + 0.281354 L-Isoleucine + 0.189029 Potassium + 0.436303 L-Leucine + 0.332324 L-Lysine + 0.148832 L-Methionine + 0.00840103 Magnesium + 0.000215957 5,10-Methylenetetrahydrofolate + 0.000669178 Mn2+ + 9.68419e-05 Menaquinol 8 + 0.00177318 NAD+ + 0.000432883 NADP+ + 0.179414 L-Phenylalanine + 0.214074 L-Proline + 0.000215957 Pyridoxal 5'-phosphate + 0.000215957 Riboflavin + 0.208977 L-Serine + 0.004201 Sulfate + 0.000215957 5,6,7,8-Tetrahydrofolate + 0.000215957 Thiamine diphosphate + 0.245675 L-Threonine + 0.0550478 L-Tryptophan + 0.133541 L-Tyrosine + 0.0968419 Undecaprenyl-diphospho-N-acetylmuramoyl-(N-acetylglucosamine)-L-ala-D-glu-meso-2,6-diaminopimeloyl-D-ala-D-ala + 0.139553 UTP + 0.409798 L-Valine + 0.000330231 Zinc => 52.2462 ADP + 52.2462 H+ + 52.242 Phosphate + 0.749462 Diphosphate  (cytosol)

5. 3 hydroxyacyl CoA dehydratase  3 hydroxydodecanoyl CoA
   (S)-3-Hydroxydodecanoyl-CoA <=> H2O + Trans Dodec 2 enoyl CoA  (cytosol)
   Genes: WP_037357520.1

6. NAD(P)H-flavin oxidoreductase, EC 1.5.1.39
   Reduced FMN + NADP+ => FMN + H+ + NADPH  (cytosol)

7. 3 hydroxyacyl CoA dehydrogenase  acetoacetyl CoA
   Acetoacetyl-CoA + H+ + NADH <=> NAD+ + S 3 Hydroxybutyryl CoA  (cytosol)
   Genes: WP_037357349.1 or WP_037357811.1

8. 3 hydroxyacyl CoA dehydratase  3 hydroxybutanoyl CoA
   S 3 Hydroxybutyryl CoA <=> Crotonoyl-CoA + H2O  (cytosol)
   Genes: WP_037357520.1

9. Hydroxymethylglutaryl CoA synthase (ir), EC 2.3.3.10
   Acetoacetyl-CoA + Acetyl-CoA + H2O => CoA + H+ + Hydroxymethylglutaryl CoA  (cytosol)
   Genes: WP_037361305.1

10. Hydroxymethylglutaryl CoA reductase (ir), EC 1.1.1.34
   2 H+ + 2 NADPH + Hydroxymethylglutaryl CoA => CoA + 2 NADP+ + R Mevalonate  (cytosol)
   Genes: WP_051889321.1

11. IMP cyclohydrolase, EC 3.5.4.10
   5-Formamido-1-(5-phospho-D-ribosyl)imidazole-4-carboxamide => H2O + IMP  (cytosol)
   Genes: WP_037358023.1

12. Phosphoglycerate kinase
   3-Phospho-D-glyceroyl phosphate + ADP <=> 3-Phospho-D-glycerate + ATP  (cytosol)
   Genes: WP_037360358.1

13. Phosphoglycerate mutase, EC 5.4.2.12
   3-Phospho-D-glycerate <=> D-Glycerate 2-phosphate  (cytosol)
   Genes: WP_037357749.1